Pathway: Starch and sucrose metabolism - Flavobacterium oreochromis
KEGG pathway foe00500
Organism: Flavobacterium oreochromis (Prokaryotes > Bacteria > Bacteroidota > Flavobacterium)
Projected from a reference pathway through KEGG orthologs, so not all of it need apply to this organism.
Class: Metabolism > Carbohydrate metabolism

Reactions:
  ADP-glucose => Amylose. ADP-glucose + Amylose <=> ADP + Amylose (R02421, EC 2.4.1.21). Catalysed by starch synthase: JJC03_06630.
  D-Glucose 1-phosphate <=> D-Glucose 6-phosphate (R08639, EC 5.4.2.2). Catalysed by phosphoglucomutase: JJC03_09450.
  D-Glucose 6-phosphate <=> D-Fructose 6-phosphate (R00771, EC 5.3.1.9). Catalysed by glucose-6-phosphate isomerase: pgi (JJC03_03285).
